A KEGG organism pathway
Organism: Corynebacterium vitaeruminis (Prokaryotes > Bacteria > Actinomycetota > Corynebacterium)
Projected from a reference pathway through KEGG orthologs, so not all of it need apply to this organism.

Reaction sequence 1 (genes listed for only part of it):
(1) Pyruvate => (R)-2-Methylmalate. Reaction R07399. No gene is listed for this step.
(2) (R)-2-Methylmalate <=> 2-Methylmaleate. (R)-2-Methylmalate <=> 2-Methylmaleate + H2O (R03896, EC 4.2.1.35). Catalysed by 3-isopropylmalate/(R)-2-methylmalate dehydratase large subunit: B843_06270; 3-isopropylmalate/(R)-2-methylmalate dehydratase small subunit: leuD (B843_06275).
(3) 2-Methylmaleate <=> D-erythro-3-Methylmalate. 2-Methylmaleate + H2O <=> D-erythro-3-Methylmalate (R03898, EC 4.2.1.35). Catalysed by 3-isopropylmalate/(R)-2-methylmalate dehydratase large subunit: B843_06270; 3-isopropylmalate/(R)-2-methylmalate dehydratase small subunit: leuD.
(4) D-erythro-3-Methylmalate <=> 2-Oxobutanoate. 2-Oxobutanoate + CO2 + NADH + H+ <=> D-erythro-3-Methylmalate + NAD+ (R00994, EC 1.1.1.85). Catalysed by 3-isopropylmalate dehydrogenase: B843_06150.

Further reactions:
- Pyruvate => (S)-2-Acetolactate. (S)-2-Acetolactate + CO2 <=> 2 Pyruvate (R00226, EC 2.2.1.6). Catalysed by acetolactate synthase I/II/III large subunit: B843_06110; acetolactate synthase I/III small subunit: ilvH (B843_06115).
- (S)-2-Acetolactate => (R)-Acetoin. (S)-2-Acetolactate <=> (R)-Acetoin + CO2 (R02948, EC 4.1.1.5). Catalysed by acetolactate decarboxylase: B843_05360.

The pathway described above: C5-Branched dibasic acid metabolism - Corynebacterium vitaeruminis
KEGG pathway cvt00660
Class: Metabolism > Carbohydrate metabolism
